Folate biosynthesis in Capsulimonas corticalis AX-7

Genome GCF_003574315.2 (Other_Bacteria); 7 of 9 orthologous groups present.

- FolE, GTP cyclohydrolase I (COG0302; EC 3.5.4.16): D5261_RS26370 (WP_119319166.1, 222 aa)
- NIF3, GTP cyclohydrolase II (COG0327; EC 3.5.4.16): D5261_RS02425 (WP_119323834.1, 260 aa), D5261_RS10610 (WP_125206221.1, 306 aa)
- PhoA, Alkaline phosphatase (COG1785; EC 3.1.3.1): D5261_RS13985 (WP_119320700.1, 646 aa)
- FolK, 7,8-dihydro-6-hydroxymethylpterin-pyrophosphokinase (COG0801; EC 2.7.6.3): D5261_RS29540 (WP_218025672.1, 179 aa)
- FolP, Dihydropteroate synthase (COG0294; EC 2.5.1.15): D5261_RS00485 (WP_119320287.1, 274 aa)
- FolC, Folylpolyglutamate synthase/Dihydrofolate synthase (COG0285; EC 6.3.2.12;EC 6.3.2.17): D5261_RS11425 (WP_119323633.1, 441 aa)
- FolA, Dihydrofolate reductase (COG0262; EC 1.5.1.3): D5261_RS23720 (WP_119319645.1, 220 aa), D5261_RS25285 (WP_119319700.1, 193 aa)
Not found in this genome: FolE2 (COG1469), FolB (COG1539)
